Molybdopterin biosynthesis in Asanoa hainanensis

Class: Cofactor biosynthesis. Proteins placed by automatic annotation (unreviewed entries).

Member: molybdopterin molybdotransferase (EC 2.10.1.1). Genes: SAMN05421812_106398 (A0A239MV18), SAMN05421812_11342 (A0A239P2B4)
  adenylyl-molybdopterin + molybdate = Mo-molybdopterin + AMP + H(+) [RHEA:35047]
Member: GTP 3',8-cyclase (EC 4.1.99.22). Genes: moaA (SAMN05421812_106389, A0A239MUM6)
  GTP + AH2 + S-adenosyl-L-methionine = (8S)-3',8-cyclo-7,8-dihydroguanosine 5'-triphosphate + 5'-deoxyadenosine + L-methionine + A + H(+) [RHEA:49576]
Member: cyclic pyranopterin monophosphate synthase (EC 4.6.1.17). Genes: SAMN05421812_106400 (A0A239MV39)
  (8S)-3',8-cyclo-7,8-dihydroguanosine 5'-triphosphate = cyclic pyranopterin phosphate + diphosphate [RHEA:49580]
